Organism: Aquilegia coerulea. Proteins placed by automatic annotation (unreviewed entries).

Sub-pathway: sucrose from D-fructose 6-phosphate and UDP-alpha-D-glucose
Step 1 of 2: sucrose-phosphate synthase (EC 2.4.1.14). Genes: AQUCO_11400017v1 (A0A2G5C2E4), AQUCO_03400099v1 (A0A2G5CXI2), AQUCO_02000040v1 (A0A2G5DFL4), AQUCO_01100228v1 (A0A2G5E645)
  beta-D-fructose 6-phosphate + UDP-alpha-D-glucose = sucrose 6(F)-phosphate + UDP + H(+) [RHEA:22172]
Step 2 of 2: sucrose-phosphate phosphatase (EC 3.1.3.24). Genes: AQUCO_03000188v1 (A0A2G5D1N3), AQUCO_00900639v1 (A0A2G5D1P4), AQUCO_00900640v1 (A0A2G5EEN7)
  sucrose 6(F)-phosphate + H2O = sucrose + phosphate [RHEA:19289]

Pathway: sucrose biosynthesis (glycan biosynthesis) in Aquilegia coerulea.
